Cellular respiration > oxidative phosphorylation > NADH dehydrogenase complex > module N (electron input) > component NQO2
Medicago truncatula, MapMan bin assignment (PLAZA 5.0)

Identifier: 2.4.1.1.2
Parent bin: Cellular respiration > oxidative phosphorylation > NADH dehydrogenase complex > module N (electron input)

Genes assigned to this bin (1):
- Medtr2g104110
